Organism: Mus musculus

Inferred computationally, by protein orthology, from the curated human pathway; names of forms and residue numbers follow that pathway's proteins.

Steps in order:

Step 1: CST complex formation
Reaction: CTC1 + STN1 + TEN1 → CST complex
Compartment: nucleoplasm
Where:
  CST complex = complex of CTC1, STN1, TEN1
Evidence (PubMed): 19854130
Leads to: step 2, step 3

Step 2: DNA polymerase:primase binds G-strand of the telomere
Reaction: Telomeric G-strand chromosome end with two additional single strand repeats + DNA polymerase alpha:primase + CST complex → POLA:primase:G-strand extended telomere end
Compartment: nucleoplasm
Where:
  Telomeric G-strand chromosome end with two additional single strand repeats = complex of Shelterin complex, polynucleotide
  Shelterin complex = complex of TERF1 homodimer, TERF2 homodimer, 2 Terf2ip(1-399), POT1 (Pot1a), TINF2, ACD
  TERF1 homodimer = complex of 2 TERF1
  TERF2 homodimer = complex of 2 TERF2
  DNA polymerase alpha:primase = complex of PRIM1:PRIM2, POLA2, POLA1
  PRIM1:PRIM2 = complex of PRIM2, PRIM1
  POLA:primase:G-strand extended telomere end = complex of Shelterin complex, polynucleotide, DNA polymerase alpha:primase, CST complex
Evidence (PubMed): 29774655, 30026550
Follows, from another pathway: Disassociation of Telomerase RNP and the Chromosome End
Leads to: step 3

Step 3: The primase component of DNA polymerase:primase synthesizes a 6-10 nucleotide RNA primer on the G strand of the telomere
Reaction: POLA:primase:G-strand extended telomere end + NTP(4-) → RNA primer:G-strand extended telomere end:POLA:primase
Compartment: nucleoplasm
Catalyst: POLA:primase:G-strand extended telomere end, DNA-directed RNA polymerase activity (active unit: PRIM1:PRIM2) (EC 2.7.7.6)
Activated by: CST complex
Where:
  NTP(4-) = nucleoside 5'-triphoshate(4-)
  RNA primer:G-strand extended telomere end:POLA:primase = complex of RNA primer, Shelterin complex, polynucleotide, DNA polymerase alpha:primase, CST complex
Evidence (PubMed): 16314528, 6693436, 30026550
Leads to: step 4

Step 4: The polymerase component of DNA polymerase alpha:primase synthesizes a 20-nucleotide primer on the G strand of the telomere
Reaction: dATP + TTP + RNA primer:G-strand extended telomere end:POLA:primase + dGTP + dCTP → RNA primer:DNA primer:G-strand extended telomere:POLA:primase
Compartment: nucleoplasm
Catalyst: RNA primer:G-strand extended telomere end:POLA:primase, DNA-directed DNA polymerase activity (active unit: DNA polymerase alpha:primase) (EC 2.7.7.7)
Where:
  TTP = dTTP(4-)
  RNA primer:DNA primer:G-strand extended telomere:POLA:primase = complex of RNA primer:G-strand extended telomere end:POLA:primase, DNA primer
Evidence (PubMed): 16314528, 28334750, 22871736, 30026550, 20639858
Leads on, in another pathway, to: RFC binding displaces Pol Alpha on the C-strand of the telomere

Participating genes (13): Acd, Ctc1, Pola1, Pola2, Pot1a, Prim1, Prim2, Stn1, Ten1, Terf1, Terf2, Terf2ip, Tinf2

Name of the pathway: Telomere C-strand synthesis initiation
Reactome R-MMU-174430; GO: telomere maintenance via semi-conservative replication (GO:0032201)

Part of: Telomere C-strand (Lagging Strand) Synthesis

Evidence (PubMed): 11395402, 6693436, 11327863